MapMan bin: DNA damage response > DNA repair mechanisms > homologous recombination repair (HR) > DNA resection MRE11-RAD50-NBS1 (MRN) complex
Species: Chondrus crispus
Database: MapMan bin assignment (Mercator4 X4, Ensembl Plants 39)
Identifier: 14.5.6.1
Parent bin: DNA damage response > DNA repair mechanisms > homologous recombination repair (HR)
Child terms with annotated genes: DNA damage response > DNA repair mechanisms > homologous recombination repair (HR) > DNA resection MRE11-RAD50-NBS1 (MRN) complex > MRE11 component (2); DNA damage response > DNA repair mechanisms > homologous recombination repair (HR) > DNA resection MRE11-RAD50-NBS1 (MRN) complex > RAD50 component (2); DNA damage response > DNA repair mechanisms > homologous recombination repair (HR) > DNA resection MRE11-RAD50-NBS1 (MRN) complex > NBS1 component (1)

DNA damage response > DNA repair mechanisms > homologous recombination repair (HR) > DNA resection MRE11-RAD50-NBS1 (MRN) complex > MRE11 component (2):
CHC_T00003794001, CHC_T00002957001

DNA damage response > DNA repair mechanisms > homologous recombination repair (HR) > DNA resection MRE11-RAD50-NBS1 (MRN) complex > RAD50 component (2):
CHC_T00001019001 CHC_T00004550001

DNA damage response > DNA repair mechanisms > homologous recombination repair (HR) > DNA resection MRE11-RAD50-NBS1 (MRN) complex > NBS1 component (1):
CHC_T00003133001
